Organism: Aminivibrio pyruvatiphilus. Proteins placed by automatic annotation (unreviewed entries).

Sub-pathway: alpha-ribazole from 5,6-dimethylbenzimidazole
Step 1 of 2: nicotinate-nucleotide--dimethylbenzimidazole phosphoribosyltransferase (EC 2.4.2.21). Genes: cobT (C8D99_102149, A0A4R8MDX7)
  5,6-dimethylbenzimidazole + nicotinate beta-D-ribonucleotide = alpha-ribazole 5'-phosphate + nicotinate + H(+) [RHEA:11196]

Pathway: alpha-ribazole biosynthesis (nucleoside biosynthesis) in Aminivibrio pyruvatiphilus.
